Protein biosynthesis > translation initiation > eIF2A-eIF5B initiator tRNA carrier complex > Met-tRNA positioning component eIF5B
Chara braunii, MapMan bin assignment (PLAZA 5.0)

Identifier: 17.4.3.2
Parent bin: Protein biosynthesis > translation initiation > eIF2A-eIF5B initiator tRNA carrier complex

Genes assigned to this bin (1):
- CBR_g36859
